L-threonine biosynthesis in Chryseobacterium scophthalmum

Class: Amino-acid biosynthesis. Proteins placed by automatic annotation (unreviewed entries).

Sub-pathway: L-threonine from L-aspartate
Step 1 of 5: aspartate kinase (EC 2.7.2.4). Genes: SAMN05421769_1724 (A0A1N6FYX2)
  L-aspartate + ATP = 4-phospho-L-aspartate + ADP [RHEA:23776]
Step 2 of 5: aspartate-semialdehyde dehydrogenase (EC 1.2.1.11). Genes: asd (SAMN05421769_2736, A0A1N6HQ42)
  L-aspartate 4-semialdehyde + phosphate + NADP(+) = 4-phospho-L-aspartate + NADPH + H(+) [RHEA:24284]
Step 3 of 5: homoserine dehydrogenase (EC 1.1.1.3). Genes: SAMN05421769_2943 (A0A1N6HWV2)
  L-homoserine + NAD(+) = L-aspartate 4-semialdehyde + NADH + H(+) [RHEA:15757]
  L-homoserine + NADP(+) = L-aspartate 4-semialdehyde + NADPH + H(+) [RHEA:15761]
